Pyridoxine 5'-phosphate biosynthesis in Cecembia rubra

Class: Cofactor biosynthesis. Proteins placed by automatic annotation (unreviewed entries).

Sub-pathway: pyridoxine 5'-phosphate from D-erythrose 4-phosphate
Step 5 of 5: pyridoxine 5'-phosphate synthase (EC 2.6.99.2). Genes: pdxJ (CLV48_11161, A0A2P8DXQ6)
  3-amino-2-oxopropyl phosphate + 1-deoxy-D-xylulose 5-phosphate = pyridoxine 5'-phosphate + phosphate + 2 H2O + H(+) [RHEA:15265]
